Target: Furin
Organism: Rattus norvegicus (translated from human by orthology)
Evidence: text mining, prediction, high-throughput screens or automatic expansion of pathway diagrams; not curated as such by hand
Identifier: A0A8I6A642

Text-mined or predicted regulation:
- Litaf (Lipopolysaccharide-induced tumor necrosis factor-alpha factor homolog) induces transcription of Furin [ExTRI; PMID 21750152]
- Ppara (Peroxisome proliferator-activated receptor alpha) induces transcription of Furin [GEREDB; PMID 18245819]
- Tp53 (Cellular tumor antigen p53) induces transcription of Furin [ExTRI; PMID 11448947]
- Transcription factors without a cited paper, each regulates transcription of Furin: A0A8I5ZJF5, Mbd3, Smad5, Srebf2 [ReMap, DoRothEA confidence D]; A0A8I5ZMQ8, Egr1, Fos, Foxa1, Gata3, Hnf4a, Spi1, Tfap2c, Zfp263 [PAZAR, DoRothEA confidence D]